L-cysteine biosynthesis in Thermochaetoides thermophila DSM 1495

Class: Amino-acid biosynthesis. Proteins placed by automatic annotation (unreviewed entries).

Sub-pathway: L-cysteine from L-homocysteine and L-serine
Step 1 of 2: cystathionine beta-synthase (EC 4.2.1.22). Genes: CTHT_0022050 (G0S402)
  L-homocysteine + L-serine = L,L-cystathionine + H2O [RHEA:10112]
